Lysine biosynthesis in Piscirickettsia salmonis LF-89 ATCC VR-1361

Genome GCF_000300295.4 (Gammaproteobacteria); 9 of 12 orthologous groups present.

- MetL1, Aspartate kinase (COG0527; EC 2.7.2.4): PSLF89_RS23395 (WP_017377782.1, 822 aa), PSLF89_RS30305 (WP_027243119.1, 433 aa)
  L-aspartate + ATP = 4-phospho-L-aspartate + ADP
- Asd, Aspartate-semialdehyde dehydrogenase (COG0136; EC 1.2.1.11): PSLF89_RS25270 (WP_017377161.1, 342 aa)
  L-aspartate 4-semialdehyde + phosphate + NADP(+) = 4-phospho-L-aspartate + NADPH + H(+)
- DapA, 4-hydroxy-tetrahydrodipicolinate synthase (COG0329; EC 4.3.3.7): PSLF89_RS19335 (WP_027243039.1, 295 aa), PSLF89_RS24200 (WP_017378275.1, 296 aa)
  L-aspartate 4-semialdehyde + pyruvate = (2S,4S)-4-hydroxy-2,3,4,5-tetrahydrodipicolinate + H2O + H(+)
- DapB, 4-hydroxy-tetrahydrodipicolinate reductase (COG0289; EC 1.17.1.8): PSLF89_RS32235 (WP_017378058.1, 269 aa)
  (1) (S)-2,3,4,5-tetrahydrodipicolinate + NAD(+) + H2O = (2S,4S)-4-hydroxy-2,3,4,5-tetrahydrodipicolinate + NADH + H(+). (2) (S)-2,3,4,5-tetrahydrodipicolinate + NADP(+) + H2O = (2S,4S)-4-hydroxy-2,3,4,5-tetrahydrodipicolinate + NADPH + H(+)
- DapD, Tetrahydrodipicolinate N-succinyltransferase (COG2171; EC 2.3.1.117): PSLF89_RS21385 (WP_017376223.1, 273 aa)
  (S)-2,3,4,5-tetrahydrodipicolinate + succinyl-CoA + H2O = (S)-2-succinylamino-6-oxoheptanedioate + CoA
- DapF, Diaminopimelate epimerase (COG0253; EC 5.1.1.7): PSLF89_RS10875 (WP_230384265.1, 307 aa)
  (2S,6S)-2,6-diaminopimelate = meso-2,6-diaminopimelate
- LysA, Diaminopimelate decarboxylase (COG0019; EC 4.1.1.20): PSLF89_RS24775 (WP_027242813.1, 417 aa), PSLF89_RS30310 (WP_027243118.1, 427 aa)
  meso-2,6-diaminopimelate + H(+) = L-lysine + CO2
- ARO8, 2-aminoadipate aminotransferase (COG1167; EC 2.6.1.39): PSLF89_RS26940 (WP_230382553.1, 474 aa)
  L-2-aminoadipate + 2-oxoglutarate = 2-oxoadipate + L-glutamate
- LysX, LysW-2-aminoadipate ligase (COG0189; EC 6.3.2.43): PSLF89_RS04645 (WP_017376260.1, 317 aa), PSLF89_RS20605 (WP_016210815.1, 316 aa), PSLF89_RS28400 (WP_016211518.1, 348 aa)
  [amino-group carrier protein]-C-terminal-L-glutamate + L-2-aminoadipate + ATP = [amino-group carrier protein]-C-terminal-N-(1,4-dicarboxybutan-1-yl)-L-glutamine + ADP + phosphate + H(+)
Not found in this genome: AbgB (COG1473), Lys2b (COG3320), Saccharopine reductase (COG1748)
